One subsystem of EMBL GEMs Pseudomonas jinjuensis JCM 21621, a genome-scale metabolic model of Pseudomonas jinjuensis JCM 21621: 163 reactions and 149 genes (part 1 of 2).
The model file names no subsystems; reactions are grouped by the subsystem or pathway that their identifiers have in BiGG, VMH, KEGG or MetaCyc, so a group may be only a fragment of its pathway.

1. 1,2 diacylglycerol transport via flipping (periplasm to cytoplasm, n-C16:1)
   1,2-Diacyl-sn-glycerol (dihexadec-9-enoyl, n-C16:1) [periplasm] => 1,2-Diacyl-sn-glycerol (dihexadec-9-enoyl, n-C16:1) [cytosol]

2. 1,2 diacylglycerol transport via flipping (periplasm to cytoplasm, n-C18:1)
   1,2-Diacyl-sn-glycerol (dioctadec-11-enoyl, n-C18:1) [periplasm] => 1,2-Diacyl-sn-glycerol (dioctadec-11-enoyl, n-C18:1) [cytosol]

3. 2-Acyl-sn-glycero-3-phosphoethanolamine (n-C14:0) transporter via facilitated diffusion (periplasm)
   2-Acyl-sn-glycero-3-phosphoethanolamine (n-C14:0) [periplasm] => 2-Acyl-sn-glycero-3-phosphoethanolamine (n-C14:0) [cytosol]

4. 2-Acyl-sn-glycero-3-phosphoethanolamine (n-C14:1) transporter via facilitated diffusion (periplasm)
   2-Acyl-sn-glycero-3-phosphoethanolamine (n-C14:1) [periplasm] => 2-Acyl-sn-glycero-3-phosphoethanolamine (n-C14:1) [cytosol]

5. 2-Acyl-sn-glycero-3-phosphoethanolamine (n-C16:0) transporter via facilitated diffusion (periplasm)
   2-Acyl-sn-glycero-3-phosphoethanolamine (n-C16:0) [periplasm] => 2-Acyl-sn-glycero-3-phosphoethanolamine (n-C16:0) [cytosol]

6. 2DHGLCNkt tpp
   H+ [periplasm] + 2-Dehydro-D-gluconate [periplasm] => H+ [cytosol] + 2-Dehydro-D-gluconate [cytosol]
   Genes: WP_084314626.1

7. 3,4DHBZ1t LPAREN pp RPAREN
   H+ [periplasm] + 3,4-Dihydroxybenzoate [periplasm] <=> H+ [cytosol] + 3,4-Dihydroxybenzoate [cytosol]
   Genes: WP_084310331.1

8. H+/Isovalerate symport (periplasm)
   H+ [periplasm] + 3-Methylbutanoic acid [periplasm] => H+ [cytosol] + 3-Methylbutanoic acid [cytosol]

9. 3OXOADPt LPAREN pp RPAREN
   H+ [periplasm] + 3-Oxoadipate [periplasm] <=> H+ [cytosol] + 3-Oxoadipate [cytosol]
   Genes: WP_084313214.1

10. Cisaconitate transport periplasm
   Cis-Aconitate [periplasm] => Cis-Aconitate [cytosol]

11. Acetate reversible transport via proton symport (periplasm)
   Acetate [periplasm] + H+ [periplasm] <=> Acetate [cytosol] + H+ [cytosol]
   Genes: WP_084310771.1

12. Na+/Acetate symport (periplasm)
   Acetate [periplasm] + Sodium [periplasm] <=> Acetate [cytosol] + Sodium [cytosol]
   Genes: WP_084313086.1

13. Adenine transport via proton symport (reversible) (periplasm)
   Adenine [periplasm] + H+ [periplasm] <=> Adenine [cytosol] + H+ [cytosol]
   Genes: WP_084311686.1 or WP_084313194.1 or WP_084313508.1

14. 2-oxoglutarate reversible transport via symport (periplasm)
   2-Oxoglutarate [periplasm] + H+ [periplasm] <=> 2-Oxoglutarate [cytosol] + H+ [cytosol]
   Genes: WP_084311551.1 or WP_084313214.1

15. D-alanyl-D-alanine (DalaDala) transport via ABC system (periplasm)
   ATP [cytosol] + H2O [cytosol] + D-Alanyl-D-alanine [periplasm] => ADP [cytosol] + D-Alanyl-D-alanine [cytosol] + H+ [cytosol] + Phosphate [cytosol]
   Genes: (WP_084310402.1 and WP_084314984.1 and WP_084314985.1 and WP_084314986.1 and WP_084314989.1) or (WP_084314984.1 and WP_084314985.1 and WP_084314986.1 and WP_084314987.1 and WP_084314989.1)

16. L-alanine transport in via sodium symport (periplasm)
   L-Alanine [periplasm] + Sodium [periplasm] => L-Alanine [cytosol] + Sodium [cytosol]
   Genes: WP_084310043.1

17. L-aspartate transport via ABC system (periplasm), EC 3.6.3.21
   ATP [cytosol] + H2O [cytosol] + L-Aspartate [periplasm] => ADP [cytosol] + L-Aspartate [cytosol] + H+ [cytosol] + Phosphate [cytosol]
   Genes: (WP_084309570.1 and WP_084309571.1 and WP_084309572.1 and WP_084309573.1) or (WP_084313444.1 and WP_084313446.1 and WP_084313448.1 and WP_084313450.1)

18. Aspartate transport via proton symport (2 H) (periplasm)
   L-Aspartate [periplasm] + 2 H+ [periplasm] => L-Aspartate [cytosol] + 2 H+ [cytosol]
   Genes: WP_084310771.1 or WP_084315409.1

19. L-aspartate transport in via proton symport (periplasm)
   L-Aspartate [periplasm] + H+ [periplasm] => L-Aspartate [cytosol] + H+ [cytosol]
   Genes: WP_084311968.1

20. Butanesulfonate transport via ABC system (periplasm)
   ATP [cytosol] + H2O [cytosol] + Butanesulfonate [periplasm] => ADP [cytosol] + Butanesulfonate [cytosol] + H+ [cytosol] + Phosphate [cytosol]
   Genes: (WP_084311979.1 and WP_084315545.1 and WP_090416067.1) or (WP_084315543.1 and WP_084315545.1 and WP_090416067.1)

21. Benzoate transport in via proton symport (periplasm)
   H+ [periplasm] + Benzoate [periplasm] => H+ [cytosol] + Benzoate [cytosol]
   Genes: WP_084310199.1 or WP_084310771.1

22. Calcium transport via ABC system (periplasm), EC 3.6.3.8
   ATP [cytosol] + H2O [cytosol] + Calcium [periplasm] => ADP [cytosol] + Calcium [cytosol] + H+ [cytosol] + Phosphate [cytosol]
   Genes: WP_084314123.1

23. L-Cysteinylglycine (Cys-Gly) transport via ABC system (periplasm)
   ATP [cytosol] + H2O [cytosol] + Cys-Gly [periplasm] => ADP [cytosol] + Cys-Gly [cytosol] + H+ [cytosol] + Phosphate [cytosol]
   Genes: (WP_084310402.1 and WP_084314984.1 and WP_084314985.1 and WP_084314986.1 and WP_084314989.1) or (WP_084314984.1 and WP_084314985.1 and WP_084314986.1 and WP_084314987.1 and WP_084314989.1)

24. Choline transport via proton symport (periplasm)
   Choline [periplasm] + H+ [periplasm] => Choline [cytosol] + H+ [cytosol]
   Genes: WP_084310611.1 or WP_084312093.1 or WP_090416047.1

25. CITt kt
   Citrate [periplasm] + H+ [periplasm] => Citrate [cytosol] + H+ [cytosol]
   Genes: WP_084311975.1

26. CO2 transporter via diffusion (periplasm)
   CO2 [periplasm] <=> CO2 [cytosol]
   Genes: none (spontaneous)

27. L-carnitine transport via ABC system (periplasm)
   ATP [cytosol] + H2O [cytosol] + L-Carnitine [periplasm] => ADP [cytosol] + L-Carnitine [cytosol] + H+ [cytosol] + Phosphate [cytosol]
   Genes: WP_084311891.1 and WP_084311892.1 and WP_084314424.1

28. L-carnitine outward transport (H+ antiport)
   L-Carnitine [periplasm] + H+ [periplasm] <=> L-Carnitine [cytosol] + H+ [cytosol]
   Genes: WP_084312065.1 or WP_084312102.1

29. D-carnitine transport via ABC system (periplasm)
   ATP [cytosol] + H2O [cytosol] + D-Carnitine [periplasm] => ADP [cytosol] + D-Carnitine [cytosol] + H+ [cytosol] + Phosphate [cytosol]
   Genes: WP_084311891.1 and WP_084311892.1 and WP_084314424.1

30. D-carnitine outward transport (H+ antiport)
   D-Carnitine [periplasm] + H+ [periplasm] <=> D-Carnitine [cytosol] + H+ [cytosol]
   Genes: WP_084312065.1 or WP_084312102.1

31. Crotonobetaine transport via ABC system (periplasm)
   ATP [cytosol] + H2O [cytosol] + Crotonobetaine [periplasm] => ADP [cytosol] + Crotonobetaine [cytosol] + H+ [cytosol] + Phosphate [cytosol]
   Genes: WP_084311891.1 and WP_084311892.1 and WP_084314424.1

32. Cronobetaine outward transport (H+ antiport)
   Crotonobetaine [periplasm] + H+ [periplasm] <=> Crotonobetaine [cytosol] + H+ [cytosol]
   Genes: WP_084312065.1 or WP_084312102.1

33. Copper transport via ABC system (periplasm), EC 3.6.3.4
   ATP [cytosol] + H2O [cytosol] + Cu2+ [periplasm] => ADP [cytosol] + Cu2+ [cytosol] + H+ [cytosol] + Phosphate [cytosol]

34. D-alanine transport in via proton symport (periplasm)
   D-Alanine [periplasm] + H+ [periplasm] => D-Alanine [cytosol] + H+ [cytosol]

35. D-lactate transport via proton symport (periplasm)
   H+ [periplasm] + D-Lactate [periplasm] <=> H+ [cytosol] + D-Lactate [cytosol]
   Genes: WP_084310793.1 or WP_084312597.1

36. Ethanesulfonate transport via ABC system (periplasm)
   ATP [cytosol] + H2O [cytosol] + Ethanesulfonate [periplasm] => ADP [cytosol] + Ethanesulfonate [cytosol] + H+ [cytosol] + Phosphate [cytosol]
   Genes: (WP_084310088.1 and WP_084310090.1 and WP_084310091.1) or (WP_084315543.1 and WP_084315545.1 and WP_090416067.1)

37. Ethanol reversible transport via diffusion (periplasm)
   Ethanol [periplasm] <=> Ethanol [cytosol]
   Genes: none (spontaneous)

38. Iron (II) transport via ABC system (GTP) (periplasm)
   GTP [cytosol] + H2O [cytosol] + Fe2+ [periplasm] => Fe2+ [cytosol] + GDP [cytosol] + H+ [cytosol] + Phosphate [cytosol]
   Genes: WP_084314002.1

39. Iron (III) transport via ABC system (GTP) (periplasm)
   GTP [cytosol] + H2O [cytosol] + Fe3+ [periplasm] => Fe3+ [cytosol] + GDP [cytosol] + H+ [cytosol] + Phosphate [cytosol]
   Genes: WP_084314002.1

40. Enterochelin transport2 via ABC system periplasm
   ATP [cytosol] + Enterochelin [cytosol] + H2O [cytosol] => ADP [cytosol] + H+ [cytosol] + Phosphate [cytosol] + Enterochelin [periplasm]
   Genes: WP_084314654.1

41. Enterochelin transport (secretion)
   Enterochelin [cytosol] + H+ [periplasm] => H+ [cytosol] + Enterochelin [periplasm]
   Genes: WP_084312453.1

42. Fumarate transport via proton symport (2 H) (periplasm)
   Fumarate [periplasm] + 2 H+ [periplasm] => Fumarate [cytosol] + 2 H+ [cytosol]
   Genes: WP_084310771.1 or WP_084315409.1

43. Sn-glycerol-3-phosphoglycerol transport via ABC system (periplasm)
   ATP [cytosol] + H2O [cytosol] + Glycerophosphoglycerol [periplasm] => ADP [cytosol] + Glycerophosphoglycerol [cytosol] + H+ [cytosol] + Phosphate [cytosol]

44. D-galacturonate transport via proton symport, reversible (periplasm)
   D-Galacturonate [periplasm] + H+ [periplasm] <=> D-Galacturonate [cytosol] + H+ [cytosol]
   Genes: WP_084309642.1 or WP_084310629.1

45. D-gluconate transport via proton symport, reversible (periplasm)
   D-Gluconate [periplasm] + H+ [periplasm] <=> D-Gluconate [cytosol] + H+ [cytosol]
   Genes: WP_084312499.1

46. D-glucuronate transport via proton symport, reversible (periplasm)
   D-Glucuronate [periplasm] + H+ [periplasm] <=> D-Glucuronate [cytosol] + H+ [cytosol]
   Genes: WP_084309642.1 or WP_084310629.1

47. L-glutamate transport via ABC system (periplasm), EC 3.6.3.21
   ATP [cytosol] + H2O [cytosol] + L-Glutamate [periplasm] => ADP [cytosol] + L-Glutamate [cytosol] + H+ [cytosol] + Phosphate [cytosol]
   Genes: (WP_084309570.1 and WP_084309571.1 and WP_084309572.1 and WP_084309573.1) or (WP_084313444.1 and WP_084313446.1 and WP_084313448.1 and WP_084313450.1)

48. 4-aminobutyrate/glutamate antiport (periplasm)
   4-Aminobutanoate [cytosol] + L-Glutamate [periplasm] <=> L-Glutamate [cytosol] + 4-Aminobutanoate [periplasm]

49. 4-aminobutyrate transport in via proton symport (periplasm)
   4-Aminobutanoate [periplasm] + H+ [periplasm] => 4-Aminobutanoate [cytosol] + H+ [cytosol]
   Genes: WP_084309456.1 or WP_084313240.1

50. L-glutamate transport via proton symport, reversible (periplasm)
   L-Glutamate [periplasm] + H+ [periplasm] <=> L-Glutamate [cytosol] + H+ [cytosol]
   Genes: WP_084311968.1

51. Glyceraldehyde facilitated diffusion (periplasm)
   D-Glyceraldehyde [periplasm] <=> D-Glyceraldehyde [cytosol]
   Genes: WP_084311866.1

52. Glycine betaine transport via ABC system (periplasm)
   ATP [cytosol] + H2O [cytosol] + Glycine betaine [periplasm] => ADP [cytosol] + Glycine betaine [cytosol] + H+ [cytosol] + Phosphate [cytosol]
   Genes: WP_084312023.1 and WP_084312024.1 and WP_084314409.1

53. Glycine betaine transport via proton symport (periplasm)
   Glycine betaine [periplasm] + H+ [periplasm] => Glycine betaine [cytosol] + H+ [cytosol]
   Genes: WP_084312065.1 or WP_090416047.1

54. Glycerol-3-phosphate : phosphate antiporter (periplasm)
   Phosphate [cytosol] + Glycerol 3-phosphate [periplasm] => Glycerol 3-phosphate [cytosol] + Phosphate [periplasm]

55. Glycolate transport via proton symport, reversible (periplasm)
   Glycolate [periplasm] + H+ [periplasm] <=> Glycolate [cytosol] + H+ [cytosol]
   Genes: WP_084310793.1 or WP_084312597.1

56. Glycolate transport via sodium symport (periplasm)
   Glycolate [periplasm] + Sodium [periplasm] => Glycolate [cytosol] + Sodium [cytosol]
   Genes: WP_084313086.1

57. Glycerol transport via channel (periplasm)
   Glycerol [cytosol] <=> Glycerol [periplasm]
   Genes: WP_084311866.1 (can also be spontaneous)

58. Glycine transport in via proton symport (periplasm)
   Glycine [periplasm] + H+ [periplasm] => Glycine [cytosol] + H+ [cytosol]
   Genes: WP_090416047.1

59. Glycine transport in via sodium symport (periplasm)
   Glycine [periplasm] + Sodium [periplasm] => Glycine [cytosol] + Sodium [cytosol]
   Genes: WP_084310043.1

60. Glutathione export via ABC system (cytoplasm to periplasm)
   ATP [cytosol] + Reduced glutathione [cytosol] + H2O [cytosol] => ADP [cytosol] + H+ [cytosol] + Phosphate [cytosol] + Reduced glutathione [periplasm]
   Genes: WP_084310108.1

61. Guanine transport in via proton symport (periplasm)
   Guanine [periplasm] + H+ [periplasm] => Guanine [cytosol] + H+ [cytosol]
   Genes: WP_084311686.1

62. H2O transport via diffusion (periplasm)
   H2O [periplasm] <=> H2O [cytosol]
   Genes: none (spontaneous)

63. H2s transport (periplasm)
   Hydrogen sulfide [cytosol] => Hydrogen sulfide [periplasm]
   Genes: none (spontaneous)

64. Hydrogen transport diffusion (periplasm)
   H2 [periplasm] <=> H2 [cytosol]
   Genes: none (spontaneous)

65. 3-hydroxycinnamic acid transport via proton symport, reversible (periplasm)
   3-hydroxycinnamic acid [periplasm] + H+ [periplasm] <=> 3-hydroxycinnamic acid [cytosol] + H+ [cytosol]
   Genes: WP_084312521.1 or WP_090416157.1

66. Hexanoate transport via proton symport, reversible (periplasm)
   H+ [periplasm] + Hexanoate (n-C6:0) [periplasm] <=> H+ [cytosol] + Hexanoate (n-C6:0) [cytosol]

67. L-histidine transport via ABC system (periplasm), EC 3.6.3.21
   ATP [cytosol] + H2O [cytosol] + L-Histidine [periplasm] => ADP [cytosol] + H+ [cytosol] + L-Histidine [cytosol] + Phosphate [cytosol]
   Genes: (WP_084314471.1 and WP_084314702.1) or (WP_084309570.1 and WP_084309571.1 and WP_084309572.1 and WP_084309573.1) or (WP_084309699.1 and WP_084309700.1 and WP_084309701.1 and WP_084309702.1)

68. L-histidine reversible transport via proton symport (periplasm)
   H+ [periplasm] + L-Histidine [periplasm] <=> H+ [cytosol] + L-Histidine [cytosol]
   Genes: WP_084314135.1

69. 3-(3-hydroxyphenyl)propionate transport via proton symport, reversible (periplasm)
   3-(3-hydroxy-phenyl)propionate [periplasm] + H+ [periplasm] <=> 3-(3-hydroxy-phenyl)propionate [cytosol] + H+ [cytosol]
   Genes: WP_084312521.1 or WP_090416157.1

70. ICITt kt
   H+ [periplasm] + Isocitrate [periplasm] <=> H+ [cytosol] + Isocitrate [cytosol]
   Genes: WP_084311975.1

71. L-isoleucine transport via ABC system (periplasm)
   ATP [cytosol] + H2O [cytosol] + L-Isoleucine [periplasm] => ADP [cytosol] + H+ [cytosol] + L-Isoleucine [cytosol] + Phosphate [cytosol]
   Genes: (WP_084309570.1 and WP_084309571.1 and WP_084309572.1 and WP_084309573.1) or (WP_084313709.1 and WP_084313710.1 and WP_084313711.1 and WP_084313712.1 and WP_084313713.1) or (WP_084314031.1 and WP_084314032.1 and WP_084314033.1 and WP_084314034.1 and WP_084314035.1)

72. L-isoleucine reversible transport via proton symport (periplasm)
   H+ [periplasm] + L-Isoleucine [periplasm] <=> H+ [cytosol] + L-Isoleucine [cytosol]
   Genes: WP_084311029.1

73. Indole transport via proton symport, irreversible (periplasm)
   H+ [cytosol] + Indole [cytosol] => H+ [periplasm] + Indole [periplasm]
   Genes: WP_084311406.1 or WP_084312917.1 or (WP_084312915.1 and WP_084312917.1) or (WP_084312915.1 and WP_084312917.1 and WP_084313973.1) or (WP_084312917.1 and WP_084313472.1 and WP_084313973.1)

74. Inosine transport in via proton symport (periplasm)
   H+ [periplasm] + Inosine [periplasm] <=> H+ [cytosol] + Inosine [cytosol]

75. Isethionate transport via ABC system (periplasm)
   ATP [cytosol] + H2O [cytosol] + Isethionic acid [periplasm] => ADP [cytosol] + H+ [cytosol] + Isethionic acid [cytosol] + Phosphate [cytosol]
   Genes: (WP_084310088.1 and WP_084310090.1 and WP_084310091.1) or (WP_084311979.1 and WP_084315545.1 and WP_090416067.1) or (WP_084315543.1 and WP_084315545.1 and WP_090416067.1)

76. Lactose transport via proton aniport (periplasm)
   Lactose [cytosol] + H+ [periplasm] => H+ [cytosol] + Lactose [periplasm]
   Genes: WP_084314732.1

77. L-leucine transport via ABC system (periplasm)
   ATP [cytosol] + H2O [cytosol] + L-Leucine [periplasm] => ADP [cytosol] + H+ [cytosol] + L-Leucine [cytosol] + Phosphate [cytosol]
   Genes: (WP_084309570.1 and WP_084309571.1 and WP_084309572.1 and WP_084309573.1) or (WP_084313709.1 and WP_084313710.1 and WP_084313711.1 and WP_084313712.1 and WP_084313713.1) or (WP_084314031.1 and WP_084314032.1 and WP_084314033.1 and WP_084314034.1 and WP_084314035.1)

78. L-leucine reversible transport via proton symport (periplasm)
   H+ [periplasm] + L-Leucine [periplasm] <=> H+ [cytosol] + L-Leucine [cytosol]
   Genes: WP_084311029.1

79. L-lactate reversible transport via proton symport (periplasm)
   H+ [periplasm] + L-Lactate [periplasm] <=> H+ [cytosol] + L-Lactate [cytosol]
   Genes: WP_084310793.1 or WP_084312597.1

80. D-Malate transport via proton symport (2 H) (periplasm)
   2 H+ [periplasm] + D-Malate [periplasm] => 2 H+ [cytosol] + D-Malate [cytosol]
   Genes: WP_084310771.1 or WP_084315409.1

81. Malate transport via proton symport (2 H) (periplasm)
   2 H+ [periplasm] + L-Malate [periplasm] => 2 H+ [cytosol] + L-Malate [cytosol]
   Genes: WP_084310771.1 or WP_084315409.1

82. Methanol reversible transport via diffusion (periplasm)
   Methanol [periplasm] <=> Methanol [cytosol]
   Genes: none (spontaneous)

83. L-methionine transport via ABC system (periplasm)
   ATP [cytosol] + H2O [cytosol] + L-Methionine [periplasm] => ADP [cytosol] + H+ [cytosol] + L-Methionine [cytosol] + Phosphate [cytosol]
   Genes: (WP_084311504.1 and WP_084311505.1) or (WP_084311504.1 and WP_084311505.1 and WP_084312446.1) or (WP_084309570.1 and WP_084309571.1 and WP_084309572.1 and WP_084309573.1)

84. Methanesulfonate transport via ABC system (periplasm)
   ATP [cytosol] + H2O [cytosol] + Methanesulfonate [periplasm] => ADP [cytosol] + H+ [cytosol] + Methanesulfonate [cytosol] + Phosphate [cytosol]
   Genes: (WP_084310088.1 and WP_084310090.1 and WP_084310091.1) or (WP_084315543.1 and WP_084315545.1 and WP_090416067.1)

85. Nitrate transport via ABC system (periplasm), EC 3.6.3.26
   ATP [cytosol] + H2O [cytosol] + Nitrate [periplasm] => ADP [cytosol] + H+ [cytosol] + Nitrate [cytosol] + Phosphate [cytosol]
   Genes: WP_084310421.1 and WP_084311980.1

86. Nitrate transport in via proton symport (periplasm)
   H+ [periplasm] + Nitrate [periplasm] => H+ [cytosol] + Nitrate [cytosol]
   Genes: WP_084309559.1

87. Oxaloacetate transport via proton symport 2 H  periplasm
   2 H+ [periplasm] + Oxaloacetate [periplasm] => 2 H+ [cytosol] + Oxaloacetate [cytosol]
   Genes: WP_084310771.1 or WP_084311771.1 or WP_084315409.1

88. Orotate transport via proton symport (2 H) (periplasm)
   2 H+ [periplasm] + Orotate [periplasm] => 2 H+ [cytosol] + Orotate [cytosol]
   Genes: WP_084310771.1 or WP_084315409.1

89. Oxalate:Formate antiporter (periplasm)
   Formate [cytosol] + Oxalate [periplasm] <=> Oxalate [cytosol] + Formate [periplasm]

90. Phosphatidate transport via ABC system (n-C12:0, periplasm)
   ATP [cytosol] + H2O [cytosol] + 1,2-didodecanoyl-sn-glycerol 3-phosphate [cytosol] => ADP [cytosol] + H+ [cytosol] + Phosphate [cytosol] + 1,2-didodecanoyl-sn-glycerol 3-phosphate [periplasm]
   Genes: WP_084309504.1 or WP_084311294.1

91. Phosphatidate transport via ABC system (n-C14:0, periplasm)
   ATP [cytosol] + H2O [cytosol] + 1,2-ditetradecanoyl-sn-glycerol 3-phosphate [cytosol] => ADP [cytosol] + H+ [cytosol] + Phosphate [cytosol] + 1,2-ditetradecanoyl-sn-glycerol 3-phosphate [periplasm]
   Genes: WP_084309504.1 or WP_084311294.1

92. Phosphatidate transport via ABC system (n-C14:1, periplasm)
   ATP [cytosol] + H2O [cytosol] + 1,2-ditetradec-7-enoyl-sn-glycerol 3-phosphate [cytosol] => ADP [cytosol] + H+ [cytosol] + Phosphate [cytosol] + 1,2-ditetradec-7-enoyl-sn-glycerol 3-phosphate [periplasm]
   Genes: WP_084309504.1 or WP_084311294.1

Subsystem: Transport, Inner Membrane